Cucsa.342870 targets
Cucumis sativus, PlantRegMap

Method: promoter scan with the factor's binding motif, no further support

Genes with the motif in their promoter (179):
Cucsa.004630, Cucsa.007600, Cucsa.008900, Cucsa.010730, Cucsa.011170, Cucsa.012790, Cucsa.016510, Cucsa.018060, Cucsa.022890, Cucsa.023970, Cucsa.026550, Cucsa.031330, Cucsa.033110, Cucsa.038810, Cucsa.041760, Cucsa.041920, Cucsa.042290, Cucsa.044180, Cucsa.046730, Cucsa.065620, Cucsa.065680, Cucsa.066310, Cucsa.068320, Cucsa.068360, Cucsa.072860,
Cucsa.074770, Cucsa.075640, Cucsa.077190, Cucsa.084210, Cucsa.084840, Cucsa.089800, Cucsa.091810, Cucsa.092460, Cucsa.095060, Cucsa.095430, Cucsa.096670, Cucsa.097420, Cucsa.099620, Cucsa.101210, Cucsa.102560, Cucsa.103000, Cucsa.105260, Cucsa.107660, Cucsa.108740, Cucsa.109340, Cucsa.112150, Cucsa.112340, Cucsa.112410, Cucsa.112550, Cucsa.112590,
Cucsa.112600, Cucsa.112860, Cucsa.112900, Cucsa.114820, Cucsa.116360, Cucsa.116870, Cucsa.118780, Cucsa.123330, Cucsa.127380, Cucsa.127590, Cucsa.129750, Cucsa.130310, Cucsa.136330, Cucsa.136520, Cucsa.139560, Cucsa.139800, Cucsa.140650, Cucsa.141740, Cucsa.142400, Cucsa.142850, Cucsa.143810, Cucsa.148240, Cucsa.149240, Cucsa.149460, Cucsa.149500,
Cucsa.152820, Cucsa.157240, Cucsa.160570, Cucsa.161780, Cucsa.162190, Cucsa.165410, Cucsa.166110, Cucsa.166750, Cucsa.175600, Cucsa.176420, Cucsa.177360, Cucsa.178610, Cucsa.183410, Cucsa.184800, Cucsa.185180, Cucsa.185690, Cucsa.196400, Cucsa.197120, Cucsa.201290, Cucsa.201300, Cucsa.202030, Cucsa.202260, Cucsa.202990, Cucsa.213810, Cucsa.218470,
Cucsa.219990, Cucsa.220000, Cucsa.228800, Cucsa.231800, Cucsa.232300, Cucsa.234210, Cucsa.237200, Cucsa.237600, Cucsa.238320, Cucsa.240170, Cucsa.241740, Cucsa.241960, Cucsa.242570, Cucsa.242850, Cucsa.244220, Cucsa.244390, Cucsa.247010, Cucsa.248440, Cucsa.251490, Cucsa.252790, Cucsa.253190, Cucsa.254000, Cucsa.256130, Cucsa.257580, Cucsa.258260,
Cucsa.260380, Cucsa.263180, Cucsa.271050, Cucsa.271690, Cucsa.276250, Cucsa.277150, Cucsa.282860, Cucsa.286330, Cucsa.289460, Cucsa.299480, Cucsa.302640, Cucsa.302780, Cucsa.303590, Cucsa.304090, Cucsa.311310, Cucsa.325740, Cucsa.327750, Cucsa.327780, Cucsa.332360, Cucsa.333890, Cucsa.337400, Cucsa.338170, Cucsa.338470, Cucsa.339510, Cucsa.340280,
Cucsa.342430, Cucsa.349550, Cucsa.352450, Cucsa.352870, Cucsa.353080, Cucsa.355910, Cucsa.355910.2, Cucsa.360600, Cucsa.362650, Cucsa.365450, Cucsa.365730, Cucsa.369250, Cucsa.369700, Cucsa.378560, Cucsa.378720, Cucsa.381800, Cucsa.381820, Cucsa.383280, Cucsa.386020, Cucsa.388200, Cucsa.391970, Cucsa.392160, Cucsa.392430, Cucsa.394050, Cucsa.395050,
Cucsa.395610, Cucsa.395760, Cucsa.395960, Cucsa.396130
